A KEGG organism pathway
Organism: Erythrobacter sp. THAF29 (Prokaryotes > Bacteria > Alphaproteobacteria > Erythrobacter)
Derived from the reference map by orthology, which does not show that the pathway is active here.

Reactions:
- 3-Oxo-OPC8-CoA => OPC6-CoA. OPC6-CoA + Acetyl-CoA <=> CoA + 3-Oxo-OPC8-CoA (R07891, EC 2.3.1.16). Catalysed by acetyl-CoA acyltransferase: fadA1 (FIU90_03240), fadA3 (FIU90_05600).
- 3-Oxo-OPC6-CoA => OPC4-CoA. OPC4-CoA + Acetyl-CoA <=> CoA + 3-Oxo-OPC6-CoA (R07895, EC 2.3.1.16). Catalysed by acetyl-CoA acyltransferase: fadA1, fadA3.
- 3-Oxo-OPC4-CoA => (+)-7-Isojasmonic acid CoA. (+)-7-Isojasmonic acid CoA + Acetyl-CoA <=> CoA + 3-Oxo-OPC4-CoA (R07899, EC 2.3.1.16). Catalysed by acetyl-CoA acyltransferase: fadA1, fadA3.

The pathway described above: alpha-Linolenic acid metabolism - Erythrobacter sp. THAF29
KEGG pathway erf00592
Class: Metabolism > Lipid metabolism
